Protoheme biosynthesis in Oceanicella actignis

Class: Porphyrin-containing compound metabolism. Proteins placed by automatic annotation (unreviewed entries).

Sub-pathway: protoheme from protoporphyrin-IX
Step 1 of 1: protoporphyrin ferrochelatase (EC 4.98.1.1); coproporphyrin ferrochelatase (EC 4.99.1.9). Genes: hemH (SAMN05216200_10150, A0A1M7RRL6)
  heme b + 2 H(+) = protoporphyrin IX + Fe(2+) [RHEA:22584]
  Fe-coproporphyrin III + 2 H(+) = coproporphyrin III + Fe(2+) [RHEA:49572]
